Reactions with no subsystem in Paraclostridium bifermentans SU1074NT
Subsystem of AGORA2 Paraclostridium bifermentans SU1074NT, a genome-scale metabolic model of Paraclostridium bifermentans SU1074NT, version 2.01. It holds 1 reaction.

1. bio1
   0.0030965 10-Formyltetrahydrofolate + 0.0030965 2-Demethylmenaquinone 8 + 0.0030965 5-Methyltetrahydrofolate + 0.0030965 acyl carrier protein + 0.025011 Peptidoglycan polymer (n subunits) + 0.0030965 Adenosylcobalamin + 0.42793 L-alanine + 0.0030965 S-Adenosyl-L-methionine + 0.2467 L-arginine + 0.20083 L-asparagine + 0.20083 L-aspartate + 40.1102 ATP + 0.0030965 calcium(2+) + 0.0030965 Chloride + 0.010648 cardiolipin (tetraoctadecanoyl, n-C18:0) + 0.010648 cardiolipin (14-methyl-hexadecanoyl, anteiso-C17) + 0.010648 cardiolipin (15-methyl-hexadecanoyl, iso-C17) + 0.0030965 CoA + 0.0030965 Co2+ + 0.084104 CTP + 0.0030965 Cu2+ + 0.076147 L-cysteine + 0.023035 dATP + 0.0090133 dCTP + 0.0090133 dGTP + DNA replication + 0.023035 dTTP + 0.0030965 FAD + 0.0030965 Fe2+ + 0.0030965 Fe3+ + 0.21909 L-glutamine + 0.21909 L-glutamate + 0.50987 Glycine + 0.001806 glycerol teichoic acid (n=45), linked, unsubstituted + 0.001806 glycerol teichoic acid (n=45), linked, D-ala substituted + 0.001806 glycerol teichoic acid (n=45), linked, glucose substituted + 0.0030965 Reduced glutathione + 0.13541 GTP + 35.5403 H2O + 0.079264 L-histidine + 0.2418 L-isoleucine + 0.0030965 potassium + 0.37539 L-leucine + 0.28544 L-lysine + 0.1278 L-methionine + 0.0030965 magnesium + 0.0030965 Mn2+ + 0.0030965 Menaquinone 8 + 0.0030965 NAD+ + 0.0030965 NADP+ + 0.010648 phosphatidylethanolamine (dioctadecanoyl, n-C18:0) + 0.010648 Phosphatidylethanolamine (14-methyl-hexadecanoyl, anteiso-C17) + 0.010648 Phosphatidylethanolamine (15-methyl-hexadecanoyl, iso-C17) + 0.010648 Phosphatidylglycerol (dioctadecanoyl, n-C18:0) + 0.010648 Phosphatidylglycerol (14-methyl-hexadecanoyl, anteiso-C17) + 0.010648 Phosphatidylglycerol (15-methyl-hexadecanoyl, iso-C17) + 0.15452 L-phenylalanine + 0.0030965 Protoheme + 0.18435 L-proline + Protein biosynthesis + 0.0030965 Putrescine + 0.0030965 Pyridoxal 5-phosphate + 0.0030965 Ubiquinone-8 + 0.0030965 Riboflavin + RNA transcription + 0.17946 L-serine + 0.0030965 Siroheme + 0.0030965 sulfate + 0.0030965 Spermidine + 0.001885 minor teichoic acid (acetylgalactosamine glucose phosphate, n=30) + 0.0030965 5,6,7,8-Tetrahydrofolate + 0.0030965 Thiamine diphosphate + 0.21107 L-threonine + 0.047202 L-tryptophan + 0.12068 L-tyrosine + 0.025011 Undecaprenyl diphosphate + 0.090832 UTP + 0.35223 L-valine + 0.0030965 Zinc -> 0.025011 Peptidoglycan polymer (n-1 subunits) + 40 ADP + 0.0030965 apoprotein + Produced biomass + 0.0030965 Cobinamide + 0.0030965 5,6-Dimethylbenzimidazole + 40 H+ + 39.9969 phosphate + 0.48462 Diphosphate  (cytoplasm)